# LOC106322776 targets (part 2 of 2)

Organism: Brassica oleracea
Source: PlantRegMap

Genes with the motif in their promoter, continued:
LOC106318989, LOC106318990, LOC106319000, LOC106319031, LOC106319048, LOC106319071, LOC106319079, LOC106319112, LOC106319120, LOC106319162, LOC106319178, LOC106319186, LOC106319216, LOC106319226, LOC106319229, LOC106319375, LOC106319425, LOC106319451, LOC106319456, LOC106319472, LOC106319527, LOC106319534, LOC106319542, LOC106319543, LOC106319580,
LOC106319612, LOC106319613, LOC106319614, LOC106319619, LOC106319733, LOC106319743, LOC106319762, LOC106319781, LOC106319889, LOC106319923, LOC106319945, LOC106320045, LOC106320106, LOC106320169, LOC106320172, LOC106320197, LOC106320217, LOC106320268, LOC106320298, LOC106320318, LOC106320320, LOC106320329, LOC106320330, LOC106320344, LOC106320422,
LOC106320423, LOC106320461, LOC106320465, LOC106320488, LOC106320552, LOC106320615, LOC106320645, LOC106320677, LOC106320701, LOC106320721, LOC106320750, LOC106320799, LOC106320918, LOC106320994, LOC106321068, LOC106321097, LOC106321221, LOC106321236, LOC106321274, LOC106321279, LOC106321306, LOC106321344, LOC106321354, LOC106321445, LOC106321456,
LOC106321504, LOC106321532, LOC106321551, LOC106321638, LOC106321640, LOC106321641, LOC106321747, LOC106321759, LOC106321773, LOC106321778, LOC106321827, LOC106321875, LOC106322067, LOC106322162, LOC106322231, LOC106322347, LOC106322472, LOC106322477, LOC106322561, LOC106322573, LOC106322575, LOC106322576, LOC106322596, LOC106322601, LOC106322646,
LOC106322730, LOC106322748, LOC106322764, LOC106322800, LOC106322828, LOC106322875, LOC106322879, LOC106322934, LOC106322958, LOC106322991, LOC106323021, LOC106323061, LOC106323138, LOC106323157, LOC106323190, LOC106323228, LOC106323280, LOC106323295, LOC106323370, LOC106323372, LOC106323391, LOC106323417, LOC106323421, LOC106323442, LOC106323500,
LOC106323502, LOC106323523, LOC106323535, LOC106323536, LOC106323541, LOC106323569, LOC106323579, LOC106323625, LOC106323661, LOC106323674, LOC106323733, LOC106323748, LOC106323772, LOC106323778, LOC106323819, LOC106323860, LOC106323873, LOC106323913, LOC106323923, LOC106323933, LOC106323941, LOC106323950, LOC106323970, LOC106324033, LOC106324037,
LOC106324072, LOC106324082, LOC106324097, LOC106324099, LOC106324147, LOC106324278, LOC106324308, LOC106324313, LOC106324347, LOC106324361, LOC106324377, LOC106324390, LOC106324404, LOC106324409, LOC106324443, LOC106324469, LOC106324497, LOC106324534, LOC106324554, LOC106324635, LOC106324641, LOC106324643, LOC106324659, LOC106324677, LOC106324699,
LOC106324772, LOC106324795, LOC106324821, LOC106324822, LOC106324861, LOC106324869, LOC106324878, LOC106324888, LOC106324913, LOC106324931, LOC106324939, LOC106325044, LOC106325145, LOC106325159, LOC106325179, LOC106325214, LOC106325221, LOC106325226, LOC106325256, LOC106325278, LOC106325291, LOC106325314, LOC106325348, LOC106325368, LOC106325403,
LOC106325408, LOC106325437, LOC106325465, LOC106325478, LOC106325506, LOC106325510, LOC106325556, LOC106325558, LOC106325579, LOC106325604, LOC106325656, LOC106325716, LOC106325734, LOC106325768, LOC106325784, LOC106325785, LOC106325841, LOC106325843, LOC106325851, LOC106325911, LOC106325946, LOC106325963, LOC106325967, LOC106325976, LOC106325983,
LOC106326005, LOC106326014, LOC106326064, LOC106326076, LOC106326087, LOC106326088, LOC106326131, LOC106326197, LOC106326203, LOC106326236, LOC106326245, LOC106326329, LOC106326338, LOC106326342, LOC106326355, LOC106326374, LOC106326377, LOC106326449, LOC106326457, LOC106326565, LOC106326596, LOC106326690, LOC106326767, LOC106326768, LOC106326783,
LOC106326817, LOC106326840, LOC106326873, LOC106326982, LOC106327021, LOC106327025, LOC106327034, LOC106327062, LOC106327068, LOC106327119, LOC106327153, LOC106327184, LOC106327206, LOC106327230, LOC106327266, LOC106327276, LOC106327292, LOC106327344, LOC106327351, LOC106327365, LOC106327369, LOC106327394, LOC106327404, LOC106327416, LOC106327447,
LOC106327493, LOC106327559, LOC106327656, LOC106327671, LOC106327677, LOC106327738, LOC106327760, LOC106327779, LOC106327781, LOC106327792, LOC106327808, LOC106327830, LOC106327877, LOC106327881, LOC106327913, LOC106327915, LOC106327920, LOC106327949, LOC106327950, LOC106327954, LOC106327964, LOC106328002, LOC106328048, LOC106328050, LOC106328059,
LOC106328069, LOC106328082, LOC106328118, LOC106328146, LOC106328159, LOC106328224, LOC106328229, LOC106328232, LOC106328302, LOC106328308, LOC106328323, LOC106328342, LOC106328344, LOC106328352, LOC106328380, LOC106328409, LOC106328416, LOC106328438, LOC106328598, LOC106328606, LOC106328635, LOC106328660, LOC106328671, LOC106328674, LOC106328677,
LOC106328725, LOC106328745, LOC106328755, LOC106328759, LOC106328762, LOC106328781, LOC106328786, LOC106328787, LOC106328802, LOC106328813, LOC106328838, LOC106328842, LOC106328855, LOC106328856, LOC106328915, LOC106329000, LOC106329031, LOC106329065, LOC106329085, LOC106329109, LOC106329137, LOC106329165, LOC106329167, LOC106329301, LOC106329354,
LOC106329374, LOC106329391, LOC106329398, LOC106329401, LOC106329428, LOC106329472, LOC106329499, LOC106329584, LOC106329609, LOC106329614, LOC106329630, LOC106329633, LOC106329637, LOC106329642, LOC106329714, LOC106329720, LOC106329746, LOC106329759, LOC106329776, LOC106329787, LOC106329798, LOC106329800, LOC106329808, LOC106329848, LOC106329873,
LOC106329906, LOC106329913, LOC106329917, LOC106329930, LOC106329953, LOC106329960, LOC106329962, LOC106330046, LOC106330058, LOC106330087, LOC106330124, LOC106330137, LOC106330281, LOC106330328, LOC106330340, LOC106330364, LOC106330367, LOC106330422, LOC106330438, LOC106330453, LOC106330470, LOC106330478, LOC106330543, LOC106330578, LOC106330591,
LOC106330669, LOC106330681, LOC106330733, LOC106330740, LOC106330742, LOC106330745, LOC106330803, LOC106330806, LOC106330818, LOC106330842, LOC106330858, LOC106330880, LOC106330941, LOC106330951, LOC106330958, LOC106330962, LOC106330974, LOC106331002, LOC106331021, LOC106331055, LOC106331058, LOC106331067, LOC106331071, LOC106331077, LOC106331083,
LOC106331100, LOC106331107, LOC106331149, LOC106331152, LOC106331172, LOC106331222, LOC106331224, LOC106331237, LOC106331267, LOC106331271, LOC106331294, LOC106331331, LOC106331389, LOC106331506, LOC106331527, LOC106331532, LOC106331540, LOC106331552, LOC106331601, LOC106331641, LOC106331644, LOC106331693, LOC106331694, LOC106331709, LOC106331718,
LOC106331726, LOC106331737, LOC106331743, LOC106331754, LOC106331760, LOC106331777, LOC106331817, LOC106331833, LOC106331861, LOC106331862, LOC106331863, LOC106331880, LOC106331907, LOC106331914, LOC106331916, LOC106331962, LOC106332002, LOC106332005, LOC106332020, LOC106332075, LOC106332084, LOC106332103, LOC106332146, LOC106332195, LOC106332222,
LOC106332231, LOC106332253, LOC106332335, LOC106332387, LOC106332435, LOC106332506, LOC106332514, LOC106332515, LOC106332520, LOC106332567, LOC106332646, LOC106332689, LOC106332734, LOC106332750, LOC106332813, LOC106332818, LOC106332875, LOC106332907, LOC106332916, LOC106332935, LOC106332955, LOC106332982, LOC106332987, LOC106332988, LOC106332990,
LOC106333000, LOC106333034, LOC106333038, LOC106333098, LOC106333182, LOC106333196, LOC106333213, LOC106333227, LOC106333233, LOC106333245, LOC106333260, LOC106333274, LOC106333314, LOC106333329, LOC106333396, LOC106333437, LOC106333454, LOC106333495, LOC106333523, LOC106333609, LOC106333649, LOC106333675, LOC106333736, LOC106333758, LOC106333809,
LOC106333812, LOC106333858, LOC106333862, LOC106333888, LOC106333924, LOC106333930, LOC106333961, LOC106333983, LOC106334014, LOC106334045, LOC106334078, LOC106334131, LOC106334139, LOC106334147, LOC106334164, LOC106334195, LOC106334198, LOC106334199, LOC106334278, LOC106334363, LOC106334366, LOC106334378, LOC106334381, LOC106334388, LOC106334421,
LOC106334436, LOC106334472, LOC106334476, LOC106334477, LOC106334486, LOC106334509, LOC106334519, LOC106334536, LOC106334552, LOC106334605, LOC106334657, LOC106334694, LOC106334695, LOC106334706, LOC106334728, LOC106334784, LOC106334813, LOC106334831, LOC106334858, LOC106334914, LOC106334949, LOC106334988, LOC106334992, LOC106335007, LOC106335016,
LOC106335038, LOC106335066, LOC106335072, LOC106335085, LOC106335113, LOC106335127, LOC106335137, LOC106335141, LOC106335146, LOC106335159, LOC106335161, LOC106335258, LOC106335261, LOC106335301, LOC106335304, LOC106335313, LOC106335330, LOC106335342, LOC106335391, LOC106335501, LOC106335513, LOC106335526, LOC106335545, LOC106335574, LOC106335581,
LOC106335597, LOC106335645, LOC106335648, LOC106335657, LOC106335721, LOC106335765, LOC106335791, LOC106335822, LOC106335857, LOC106335866, LOC106335882, LOC106335888, LOC106335917, LOC106335937, LOC106336000, LOC106336067, LOC106336079, LOC106336092, LOC106336097, LOC106336145, LOC106336149, LOC106336150, LOC106336160, LOC106336206, LOC106336218,
LOC106336235, LOC106336297, LOC106336338, LOC106336383, LOC106336402, LOC106336429, LOC106336452, LOC106336472, LOC106336480, LOC106336562, LOC106336566, LOC106336579, LOC106336655, LOC106336687, LOC106336740, LOC106336748, LOC106336800, LOC106336841, LOC106336843, LOC106336889, LOC106336937, LOC106336939, LOC106336998, LOC106337008, LOC106337011,
LOC106337056, LOC106337085, LOC106337101, LOC106337111, LOC106337129, LOC106337206, LOC106337222, LOC106337259, LOC106337298, LOC106337327, LOC106337350, LOC106337353, LOC106337402, LOC106337441, LOC106337461, LOC106337468, LOC106337475, LOC106337478, LOC106337537, LOC106337538, LOC106337543, LOC106337547, LOC106337560, LOC106337579, LOC106337584,
LOC106337601, LOC106337636, LOC106337661, LOC106337676, LOC106337689, LOC106337695, LOC106337720, LOC106337752, LOC106337764, LOC106337765, LOC106337776, LOC106337786, LOC106337792, LOC106337822, LOC106337909, LOC106337914, LOC106337929, LOC106337934, LOC106337942, LOC106337950, LOC106337960, LOC106337979, LOC106337989, LOC106338065, LOC106338137,
LOC106338139, LOC106338141, LOC106338151, LOC106338173, LOC106338219, LOC106338231, LOC106338232, LOC106338314, LOC106338341, LOC106338419, LOC106338424, LOC106338431, LOC106338478, LOC106338527, LOC106338535, LOC106338569, LOC106338575, LOC106338582, LOC106338596, LOC106338597, LOC106338632, LOC106338644, LOC106338686, LOC106338704, LOC106338742,
LOC106338796, LOC106338840, LOC106338878, LOC106338885, LOC106338915, LOC106338934, LOC106338954, LOC106338972, LOC106339005, LOC106339026, LOC106339027, LOC106339032, LOC106339035, LOC106339044, LOC106339116, LOC106339133, LOC106339164, LOC106339217, LOC106339260, LOC106339283, LOC106339323, LOC106339335, LOC106339348, LOC106339366, LOC106339410,
LOC106339442, LOC106339443, LOC106339476, LOC106339499, LOC106339521, LOC106339552, LOC106339571, LOC106339589, LOC106339664, LOC106339683, LOC106339702, LOC106339763, LOC106339777, LOC106339788, LOC106339809, LOC106339834, LOC106339835, LOC106339844, LOC106339924, LOC106340016, LOC106340094, LOC106340119, LOC106340175, LOC106340180, LOC106340192,
LOC106340202, LOC106340264, LOC106340280, LOC106340294, LOC106340306, LOC106340371, LOC106340386, LOC106340410, LOC106340436, LOC106340442, LOC106340469, LOC106340544, LOC106340645, LOC106340654, LOC106340658, LOC106340697, LOC106340704, LOC106340712, LOC106340725, LOC106340746, LOC106340770, LOC106340789, LOC106340804, LOC106340812, LOC106340825,
LOC106340829, LOC106340861, LOC106340880, LOC106340922, LOC106341019, LOC106341044, LOC106341124, LOC106341131, LOC106341143, LOC106341165, LOC106341205, LOC106341219, LOC106341230, LOC106341245, LOC106341284, LOC106341326, LOC106341393, LOC106341420, LOC106341441, LOC106341451, LOC106341452, LOC106341486, LOC106341498, LOC106341501, LOC106341520,
LOC106341567, LOC106341617, LOC106341637, LOC106341685, LOC106341695, LOC106341707, LOC106341713, LOC106341730, LOC106341732, LOC106341739, LOC106341767, LOC106341814, LOC106341823, LOC106341866, LOC106341890, LOC106341990, LOC106342003, LOC106342005, LOC106342035, LOC106342053, LOC106342054, LOC106342078, LOC106342082, LOC106342084, LOC106342087,
LOC106342101, LOC106342125, LOC106342127, LOC106342153, LOC106342166, LOC106342235, LOC106342339, LOC106342341, LOC106342376, LOC106342378, LOC106342488, LOC106342498, LOC106342525, LOC106342536, LOC106342539, LOC106342552, LOC106342619, LOC106342649, LOC106342660, LOC106342673, LOC106342674, LOC106342723, LOC106342746, LOC106342796, LOC106342801,
LOC106342821, LOC106342828, LOC106342843, LOC106342858, LOC106342884, LOC106342885, LOC106342892, LOC106342967, LOC106342972, LOC106342985, LOC106343008, LOC106343010, LOC106343022, LOC106343061, LOC106343078, LOC106343082, LOC106343122, LOC106343134, LOC106343164, LOC106343199, LOC106343240, LOC106343254, LOC106343268, LOC106343327, LOC106343337,
LOC106343371, LOC106343400, LOC106343450, LOC106343463, LOC106343464, LOC106343475, LOC106343541, LOC106343568, LOC106343569, LOC106343576, LOC106343601, LOC106343704, LOC106343730, LOC106343794, LOC106343813, LOC106343818, LOC106343826, LOC106343863, LOC106343913, LOC106343980, LOC106343982, LOC106343994, LOC106344026, LOC106344030, LOC106344059,
LOC106344090, LOC106344106, LOC106344127, LOC106344142, LOC106344185, LOC106344194, LOC106344219, LOC106344248, LOC106344254, LOC106344260, LOC106344270, LOC106344283, LOC106344287, LOC106344288, LOC106344310, LOC106344338, LOC106344392, LOC106344403, LOC106344417, LOC106344465, LOC106344472, LOC106344476, LOC106344494, LOC106344567, LOC106344608,
LOC106344612, LOC106344626, LOC106344629, LOC106344658, LOC106344671, LOC106344684, LOC106344751, LOC106344773, LOC106344777, LOC106344780, LOC106344799, LOC106344800, LOC106344841, LOC106344845, LOC106344876, LOC106344907, LOC106344940, LOC106344949, LOC106344970, LOC106344984, LOC106344994, LOC106344996, LOC106344997, LOC106345027, LOC106345033,
LOC106345041, LOC106345053, LOC106345057, LOC106345080, LOC106345118, LOC106345119, LOC106345137, nad2, rps3, TRNAA-CGC, TRNAC-GCA, TRNAD-GUC, TRNAE-CUC, TRNAF-GAA, TRNAG-UCC, TRNAH-GUG, TRNAI-AAU, TRNAI-UAU, TRNAK-CUU, TRNAK-UUU, TRNAL-CAG, TRNAN-GUU, TRNAQ-UUG, TRNAR-ACG, TRNAR-CCU,
TRNAS-CGA, TRNAS-GCU, TRNAT-AGU, TRNAV-CAC, TRNAW-CCA, TRNAY-GUA, trnK
